A KEGG organism pathway
Organism: Sphingomonas koreensis (Prokaryotes > Bacteria > Alphaproteobacteria > Sphingomonas)
Projected from a reference pathway through KEGG orthologs, so not all of it need apply to this organism.

[Genes]
  BRX40_17890: preprotein translocase subunit SecY [K03076]
  BRX40_19390: preprotein translocase subunit SecE [K03073]
  BRX40_15135: preprotein translocase subunit SecG [K03075]
  BRX40_18830: protein-export membrane protein SecD [K03072]
  BRX40_18825: protein-export membrane protein SecF [K03074]
  BRX40_18835: preprotein translocase subunit YajC [K03210]
  BRX40_10860: membrane protein insertase YidC [K03217]
  BRX40_18550: preprotein translocase subunit SecA [K03070; EC 7.4.2.8]
  BRX40_10810: protein-export chaperone SecB [K03071]
  BRX40_15560: signal recognition particle protein [K03106; EC 3.6.5.4]
  ffs (BRX40_17785): signal recognition particle sRNA small type [K01983]
  BRX40_15585: signal recognition particle-docking protein FtsY [K03110]
  BRX40_19075: Sec-independent protein translocase TatA [K03116]
  BRX40_19070: twin arginine-targeting protein translocase TatB [K03117]
  BRX40_19065: twin arginine-targeting protein translocase TatC [K03118]
  BRX40_02525: signal peptidase I [K03100; EC 3.4.21.89]
  BRX40_02840: signal peptidase I [K03100; EC 3.4.21.89]
  BRX40_01240: signal peptidase II [K03101; EC 3.4.23.36]

Name of this pathway: Protein export - Sphingomonas koreensis
KEGG pathway skr03060
Class: Genetic Information Processing > Folding, sorting and degradation

The protein export is the active transport of proteins from the cytoplasm to the exterior of the cell, or to the periplasmic compartment in Gram-negative bacteria. The sec dependent pathway is the general protein export system that transports newly synthesized proteins into or across the cell membrane. The translocation channel is formed from a conserved trimeric membrane protein complex, called the Sec61/SecY complex. The twin-arginine translocation (Tat) pathway is another protein transport system that transports folded proteins in bacteria, archaea, and chloroplasts. Many Tat systems comprise three functionally different membrane proteins, TatA, TatB, and TatC, but TatA and TatE seem to have overlapping functions, with TatA having by far the more important role.
